One subsystem of EMBL GEMs Teredinibacter turnerae T7901, a genome-scale metabolic model of Teredinibacter turnerae T7901: 16 reactions and 6 genes.
The model file names no subsystems; reactions are grouped by the subsystem or pathway that their identifiers have in BiGG, VMH, KEGG or MetaCyc, so a group may be only a fragment of its pathway.

- L-Lysine + O2 → CO2 + H+ + H2O + 5-Aminopentanamide in the cytosol. Lysine oxygenase (EC 1.13.12.2), no gene assigned.
- H2O + 5-Aminopentanamide → 5-Aminopentanoate + Ammonia in the cytosol. APENTAMAH (EC 3.5.1.30), encoded by WP_015820171.1.
- 2-Oxoglutarate + 5-Aminopentanoate ⇌ L-Glutamate + 5-Oxopentanoate in the cytosol. 5-aminopentanoate:2-oxoglutarate aminotransferase (EC 2.6.1.48), no gene assigned.
- L-Glutamate + 2 Oxoadipate ⇌ 2-Oxoglutarate + L 2 Aminoadipate in the cytosol. 2 aminoadipate transaminase (EC 2.6.1.39), no gene assigned.
- H2O + Nicotinamide adenine dinucleotide + 5-Oxopentanoate → 2 H+ + Nicotinamide adenine dinucleotide - reduced + Glutarate in the cytosol. Glutarate-semialdehyde:NAD+ oxidoreductase (EC 1.2.1.20), encoded by WP_015817113.1 or WP_015818005.1.
- ATP + Coenzyme A + Glutarate → ADP + Phosphate + Glutaryl-CoA in the cytosol. Glutaryl-CoA synthetase (EC 6.2.1.6), encoded by WP_015819000.1.
- Flavin adenine dinucleotide oxidized + H+ + Glutaryl-CoA → Crotonoyl-CoA + CO2 + Flavin adenine dinucleotide reduced in the cytosol. Glutaryl-CoA dehydrogenase (citosol) (EC 1.3.99.7), no gene assigned.
- L-Lysine ⇌ D-Lysine in the cytosol. Lysine racemase (EC 5.1.1.9), no gene assigned.
- Pyruvate + D-Lysine ⇌ D-Alanine + 6-Amino-2-oxohexanoate in the cytosol. D Lysinepyruvate aminotransferase, no gene assigned.
- 6-Amino-2-oxohexanoate ⇌ H2O + Delta1-Piperideine-2-carboxylate in the cytosol. PPD2CSPp spontaneous cyclization reaction, no gene assigned.
- H+ + Nicotinamide adenine dinucleotide phosphate - reduced + Delta1-Piperideine-2-carboxylate → Nicotinamide adenine dinucleotide phosphate + L-Pipecolate in the cytosol. L PipecolateNADP 2 oxidoreductase (EC 1.5.1.21), no gene assigned.
- O2 + L-Pipecolate → H+ + Hydrogen peroxide + 2,3,4,5-Tetrahydropyridine-2-carboxylate in the cytosol. L Pipecolateoxygen 1 6 oxidoreductase (EC 1.5.3.7), no gene assigned.
- H+ + H2O + 2,3,4,5-Tetrahydropyridine-2-carboxylate ⇌ L 2 Aminoadipate 6 semialdehyde in the cytosol. AAPSAS (EC 1.2.1.31, 1.4.1.18), no gene assigned.
- H2O + Nicotinamide adenine dinucleotide + L 2 Aminoadipate 6 semialdehyde → 2 H+ + Nicotinamide adenine dinucleotide - reduced + L 2 Aminoadipate in the cytosol. L-aminoadipate-semialdehyde dehydrogenase (NADH) (EC 1.2.1.31), no gene assigned.
- H+ + 2 Oxoadipate + Lipoamide → CO2 + S-Glutaryldihydrolipoamide in the cytosol. 2 Oxoadipatelipoamde 2 oxidoreductase decarboxylating and acceptor succinylating (EC 1.2.4.2), encoded by WP_015819291.1.
- Coenzyme A + S-Glutaryldihydrolipoamide → Dihydrolipoamide + Glutaryl-CoA in the cytosol. Glutaryl CoAdihydrolipoamide S succinyltransferase (EC 2.3.1.61), encoded by WP_015816901.1.

Genes: WP_015820171.1, WP_015819000.1, WP_015816901.1, WP_015819291.1, WP_015817113.1, WP_015818005.1

Subsystem: Lysine metabolism